Organism: Rattus norvegicus (translated from human by orthology)

Regulation collected from pathway and interaction resources:
Creb1 (Cyclic AMP-responsive element-binding protein 1) activates [this gene product] [SPIKE; PMID 20864035]
Nr3c1 induces transcription of [this gene product] [ExTRI, NTNU.Curated, SIGNOR; PMID 20956975, 23508109]
Binding partners, no direction known: A0A0G2JVK3 [HuRI, IntAct; PMID 24722188, 25416956, 29892012, 31515488, 32296183]; Zbtb24 [HuRI, IntAct; PMID 25416956, 29892012, 31515488, 32296183]

Target: B2DBE3
Identifier: B2DBE3